Oxidative Phosphorylation in Halomonas halodenitrificans DSM 735
Subsystem of EMBL GEMs Halomonas halodenitrificans DSM 735, a genome-scale metabolic model of Halomonas halodenitrificans DSM 735. It holds 29 reactions and 47 genes.
The model file names no subsystems; reactions are grouped by the subsystem or pathway that their identifiers have in BiGG, VMH, KEGG or MetaCyc, so a group may be only a fragment of its pathway.

1. ATP synthase (four protons for one ATP) (periplasm) (ATPS4rpp), EC 3.6.3.14
   ADP [cytosol] + Phosphate [cytosol] + 4 H+ [periplasm] → ATP [cytosol] + 3 H+ [cytosol] + H2O [cytosol]
   Genes: WP_023006402.1 and WP_027960490.1 and WP_027960491.1 and WP_027960492.1 and WP_027960493.1 and WP_027960494.1 and WP_027960495.1 and WP_027960496.1

2. Cytochrome oxidase bd (ubiquinol-8: 2 protons) (periplasm) (CYTBDpp)
   2 H+ [cytosol] + 0.5 O2 [cytosol] + Ubiquinol-8 [cytosol] → H2O [cytosol] + Ubiquinone-8 [cytosol] + 2 H+ [periplasm]
   Genes: WP_027961488.1 and WP_027961489.1

3. Glycerol-3-phosphate dehydrogenase (ubiquinone-8) (G3PD5)
   Glycerol 3-phosphate + Ubiquinone-8 → Dihydroxyacetone phosphate + Ubiquinol-8  (cytosol)
   Genes: WP_051530171.1

4. Glucose dehydrogenase (ubiquinone-8 as acceptor) (periplasm) (GLCDpp)
   Ubiquinone-8 [cytosol] + D-Glucose [periplasm] + H2O [periplasm] → Ubiquinol-8 [cytosol] + D-Gluconate [periplasm] + H+ [periplasm]
   Genes: WP_043487992.1

5. L-Lactate dehydrogenase (ubiquinone) (L_LACD2), EC 1.1.2.3
   L-Lactate + Ubiquinone-8 → Pyruvate + Ubiquinol-8  (cytosol)
   Genes: WP_027960792.1 and WP_027960793.1 and WP_051530156.1

6. NADH dehydrogenase (ubiquinone-8 ) (NADH5)
   H+ + Nicotinamide adenine dinucleotide - reduced + Ubiquinone-8 → Nicotinamide adenine dinucleotide + Ubiquinol-8  (cytosol)
   Genes: WP_027961883.1

7. NADPH Quinone Reductase (Ubiquinone-8) (NADPHQR2)
   H+ + Nicotinamide adenine dinucleotide phosphate - reduced + Ubiquinone-8 → Nicotinamide adenine dinucleotide phosphate + Ubiquinol-8  (cytosol)
   Genes: WP_027962712.1

8. NAD transhydrogenase (NADTRHD), EC 1.6.1.3
   Nicotinamide adenine dinucleotide + Nicotinamide adenine dinucleotide phosphate - reduced → Nicotinamide adenine dinucleotide - reduced + Nicotinamide adenine dinucleotide phosphate  (cytosol)
   Genes: WP_027961907.1 and WP_027961908.1

9. Nitrate reductase (Ubiquinol-8) (NO3R1)
   2 H+ [cytosol] + Nitrate [cytosol] + Ubiquinol-8 [cytosol] → H2O [cytosol] + Nitrite [cytosol] + Ubiquinone-8 [cytosol] + 2 H+ [extracellular space]
   Genes: WP_027960661.1 and WP_027960662.1 and WP_027960663.1 and WP_043487536.1

10. Nitrate reductase (Ubiquinol-8) (periplasm) (NO3R1pp)
   2 H+ [cytosol] + Nitrate [cytosol] + Ubiquinol-8 [cytosol] → H2O [cytosol] + Nitrite [cytosol] + Ubiquinone-8 [cytosol] + 2 H+ [periplasm]
   Genes: WP_027960661.1 and WP_027960662.1 and WP_027960663.1 and WP_043487536.1

11. QRr
   H+ + Nicotinamide adenine dinucleotide phosphate - reduced + Ubiquinone → Nicotinamide adenine dinucleotide phosphate + Ubiquinol  (cytosol)
   Genes: WP_027962411.1

12. Succinate dehydrogenase (irreversible) (SUCDi)
   Ubiquinone-8 + Succinate → Fumarate + Ubiquinol-8  (cytosol)
   Genes: WP_027962695.1 and WP_027962696.1 and WP_027962697.1 and WP_027962698.1

13. NAD(P) transhydrogenase (THD2), EC 1.6.1.1
   Nicotinamide adenine dinucleotide - reduced [cytosol] + Nicotinamide adenine dinucleotide phosphate [cytosol] + 2 H+ [extracellular space] → 2 H+ [cytosol] + Nicotinamide adenine dinucleotide [cytosol] + Nicotinamide adenine dinucleotide phosphate - reduced [cytosol]
   Genes: WP_027961907.1 and WP_027961908.1

14. NAD(P) transhydrogenase (periplasm) (THD2pp), EC 1.6.1.1
   Nicotinamide adenine dinucleotide - reduced [cytosol] + Nicotinamide adenine dinucleotide phosphate [cytosol] + 2 H+ [periplasm] → 2 H+ [cytosol] + Nicotinamide adenine dinucleotide [cytosol] + Nicotinamide adenine dinucleotide phosphate - reduced [cytosol]
   Genes: WP_027961907.1 and WP_027961908.1

15. Thioredoxin reductase (NADPH) (TRDR), EC 1.8.1.9
   H+ + Nicotinamide adenine dinucleotide phosphate - reduced + Oxidized thioredoxin → Nicotinamide adenine dinucleotide phosphate + Reduced thioredoxin  (cytosol)
   Genes: WP_027960350.1 or WP_027960417.1 or WP_027962240.1 or WP_027962634.1 or (WP_027960350.1 and WP_027960417.1) or (WP_027960350.1 and WP_027961872.1)

16. CYO1b
   0.5 O2 + 2 Ferrocytochrome c C42H53FeN8O6S2 → H2O + 2 Ferricytochrome c  (cytosol)
   Genes: (WP_027960201.1 and WP_027960202.1 and WP_027960203.1 and WP_027960204.1) or (WP_027961168.1 and WP_027961170.1 and WP_027961171.1 and WP_043487713.1)

17. CYO1 KT (CYO1_KT)
   2 H+ [cytosol] + Ubiquinol-8 [cytosol] + 2 Ferricytochrome c [cytosol] → Ubiquinone-8 [cytosol] + 2 H+ [periplasm] + 2 Ferrocytochrome c C42H53FeN8O6S2 [cytosol]
   Genes: WP_027960857.1 and WP_027960858.1 and WP_027960859.1

18. Dimethyl sulfoxide reductase (Demethylmenaquinol 8) (periplasm) (DMSOR2pp)
   2-Demethylmenaquinol 8 [cytosol] + Dimethyl sulfoxide [periplasm] → 2-Demethylmenaquinone 8 [cytosol] + Dimethyl sulfide [periplasm] + H2O [periplasm]

19. NADH dehydrogenase (demethylmenaquinone-8 & 0 protons) (NADH9)
   2-Demethylmenaquinone 8 + H+ + Nicotinamide adenine dinucleotide - reduced → 2-Demethylmenaquinol 8 + Nicotinamide adenine dinucleotide  (cytosol)
   Genes: WP_027961883.1

20. Trimethylamine N-oxide reductase (demethylmenaquinol 8) (TMAOR2e)
   2-Demethylmenaquinol 8 [cytosol] + H+ [extracellular space] + Trimethylamine N-oxide [extracellular space] → 2-Demethylmenaquinone 8 [cytosol] + H2O [extracellular space] + Trimethylamine [extracellular space]
   Genes: WP_027962583.1 and WP_027962584.1

21. Trimethylamine N-oxide reductase (demethylmenaquinol 8) (periplasm) (TMAOR2pp)
   2-Demethylmenaquinol 8 [cytosol] + H+ [periplasm] + Trimethylamine N-oxide [periplasm] → 2-Demethylmenaquinone 8 [cytosol] + H2O [periplasm] + Trimethylamine [periplasm]
   Genes: WP_027962583.1 and WP_027962584.1

22. L-Lactate dehydrogenase (menaquinone) (L_LACD3), EC 1.1.2.3
   L-Lactate + Menaquinone 8 → Menaquinol 8 + Pyruvate  (cytosol)
   Genes: WP_027960792.1 and WP_027960793.1 and WP_051530156.1

23. Nitrate reductase (Menaquinol-8) (NO3R2)
   2 H+ [cytosol] + Menaquinol 8 [cytosol] + Nitrate [cytosol] → H2O [cytosol] + Menaquinone 8 [cytosol] + Nitrite [cytosol] + 2 H+ [extracellular space]
   Genes: WP_027960661.1 and WP_027960662.1 and WP_027960663.1 and WP_043487536.1

24. NADH dehydrogenase (menaquinone-8 & 0 protons) (NADH10)
   H+ + Menaquinone 8 + Nicotinamide adenine dinucleotide - reduced → Menaquinol 8 + Nicotinamide adenine dinucleotide  (cytosol)
   Genes: WP_027961722.1 or WP_027961883.1

25. Nitrate reductase (Menaquinol-8) (periplasm) (NO3R2pp)
   2 H+ [cytosol] + Menaquinol 8 [cytosol] + Nitrate [cytosol] → H2O [cytosol] + Menaquinone 8 [cytosol] + Nitrite [cytosol] + 2 H+ [periplasm]
   Genes: WP_027960661.1 and WP_027960662.1 and WP_027960663.1 and WP_043487536.1

26. NADPH Quinone Reductase (Menaquinone-8) (NADPHQR3)
   H+ + Menaquinone 8 + Nicotinamide adenine dinucleotide phosphate - reduced → Menaquinol 8 + Nicotinamide adenine dinucleotide phosphate  (cytosol)
   Genes: WP_027961722.1

27. Tetrathionate Dehydrogenase menaquinone 8  periplasm (TETDHpp1)
   Menaquinol 8 [cytosol] + Tetrathionate [periplasm] → Menaquinone 8 [cytosol] + 2 H+ [periplasm] + 2 Thiosulfate [periplasm]

28. Trimethylamine N-oxide reductase (menaquinol 8) (TMAOR1e)
   Menaquinol 8 [cytosol] + H+ [extracellular space] + Trimethylamine N-oxide [extracellular space] → Menaquinone 8 [cytosol] + H2O [extracellular space] + Trimethylamine [extracellular space]
   Genes: WP_027962583.1 and WP_027962584.1

29. Trimethylamine N-oxide reductase (menaquinol 8) (periplasm) (TMAOR1pp)
   Menaquinol 8 [cytosol] + H+ [periplasm] + Trimethylamine N-oxide [periplasm] → Menaquinone 8 [cytosol] + H2O [periplasm] + Trimethylamine [periplasm]
   Genes: WP_027962583.1 and WP_027962584.1